DTDP-L-rhamnose biosynthesis in Streptococcus hyointestinalis

Class: Carbohydrate biosynthesis. Proteins placed by automatic annotation (unreviewed entries).

Other members. Genes: strL (NCTC12224_02061, A0A380KF52)
